IMP biosynthesis via de novo pathway in Salinispora tropica CNB-440

Class: Purine metabolism. Proteins placed by automatic annotation (unreviewed entries).

Sub-pathway: IMP from 5-formamido-1-(5-phospho-D-ribosyl)imidazole-4-carboxamide
Step 1 of 1: IMP cyclohydrolase (EC 3.5.4.10); phosphoribosylaminoimidazolecarboxamide formyltransferase (EC 2.1.2.3). Genes: purH (Strop_3806, A4XBD8)
  IMP + H2O = 5-formamido-1-(5-phospho-D-ribosyl)imidazole-4-carboxamide [RHEA:18445]
  (6R)-10-formyltetrahydrofolate + 5-amino-1-(5-phospho-beta-D-ribosyl)imidazole-4-carboxamide = 5-formamido-1-(5-phospho-D-ribosyl)imidazole-4-carboxamide + (6S)-5,6,7,8-tetrahydrofolate [RHEA:22192]

Sub-pathway: N(1)-(5-phospho-D-ribosyl)glycinamide from 5-phospho-alpha-D-ribose 1-diphosphate
Step 1 of 2: amidophosphoribosyltransferase (EC 2.4.2.14). Genes: purF (Strop_0154, A4X189)
  5-phospho-beta-D-ribosylamine + L-glutamate + diphosphate = 5-phospho-alpha-D-ribose 1-diphosphate + L-glutamine + H2O [RHEA:14905]
Step 2 of 2: phosphoribosylamine--glycine ligase (EC 6.3.4.13). Genes: purD (Strop_0134, A4X169)
  5-phospho-beta-D-ribosylamine + glycine + ATP = N(1)-(5-phospho-beta-D-ribosyl)glycinamide + ADP + phosphate + H(+) [RHEA:17453]

Sub-pathway: N(2)-formyl-N(1)-(5-phospho-D-ribosyl)glycinamide from N(1)-(5-phospho-D-ribosyl)glycinamide (10-formyl THF route)
Step 1 of 1: phosphoribosylglycinamide formyltransferase 1 (EC 2.1.2.2). Genes: purN (Strop_3807, A4XBD9)
  N(1)-(5-phospho-beta-D-ribosyl)glycinamide + (6R)-10-formyltetrahydrofolate = N(2)-formyl-N(1)-(5-phospho-beta-D-ribosyl)glycinamide + (6S)-5,6,7,8-tetrahydrofolate + H(+) [RHEA:15053]

Sub-pathway: 5-amino-1-(5-phospho-D-ribosyl)imidazole from N(2)-formyl-N(1)-(5-phospho-D-ribosyl)glycinamide
Step 1 of 2: phosphoribosylformylglycinamidine synthase (EC 6.3.5.3). Genes: purS (Strop_0150, A4X185), purL (Strop_0152, A4X187)
  N(2)-formyl-N(1)-(5-phospho-beta-D-ribosyl)glycinamide + L-glutamine + ATP + H2O = 2-formamido-N(1)-(5-O-phospho-beta-D-ribosyl)acetamidine + L-glutamate + ADP + phosphate + H(+) [RHEA:17129]
Step 1 of 2: phosphoribosylformylglycinamidine synthase (EC 6.3.5.3); glutaminase (EC 3.5.1.2). Genes: purQ (Strop_0151, A4X186)
  N(2)-formyl-N(1)-(5-phospho-beta-D-ribosyl)glycinamide + L-glutamine + ATP + H2O = 2-formamido-N(1)-(5-O-phospho-beta-D-ribosyl)acetamidine + L-glutamate + ADP + phosphate + H(+) [RHEA:17129]
  L-glutamine + H2O = L-glutamate + NH4(+) [RHEA:15889]
Step 2 of 2: phosphoribosylformylglycinamidine cyclo-ligase (EC 6.3.3.1). Genes: purM (Strop_0155, A4X190)
  2-formamido-N(1)-(5-O-phospho-beta-D-ribosyl)acetamidine + ATP = 5-amino-1-(5-phospho-beta-D-ribosyl)imidazole + ADP + phosphate + H(+) [RHEA:23032]

Sub-pathway: 5-amino-1-(5-phospho-D-ribosyl)imidazole-4-carboxylate from 5-amino-1-(5-phospho-D-ribosyl)imidazole (N5-CAIR route)
Step 1 of 2: 5-(carboxyamino)imidazole ribonucleotide synthase (EC 6.3.4.18). Genes: purK (Strop_0930, A4X3F7)
  5-amino-1-(5-phospho-beta-D-ribosyl)imidazole + hydrogencarbonate + ATP = 5-carboxyamino-1-(5-phospho-D-ribosyl)imidazole + ADP + phosphate + 2 H(+) [RHEA:19317]
Step 2 of 2: 5-(carboxyamino)imidazole ribonucleotide mutase (EC 5.4.99.18). Genes: purE (Strop_0931, A4X3F8)
  5-carboxyamino-1-(5-phospho-D-ribosyl)imidazole + H(+) = 5-amino-1-(5-phospho-D-ribosyl)imidazole-4-carboxylate [RHEA:13193]

Sub-pathway: 5-amino-1-(5-phospho-D-ribosyl)imidazole-4-carboxamide from 5-amino-1-(5-phospho-D-ribosyl)imidazole-4-carboxylate
Step 2 of 2: adenylosuccinate lyase (EC 4.3.2.2). Genes: Strop_0147 (A4X182), Strop_2206 (A4X707)
  N(6)-(1,2-dicarboxyethyl)-AMP = fumarate + AMP [RHEA:16853]
  (2S)-2-[5-amino-1-(5-phospho-beta-D-ribosyl)imidazole-4-carboxamido]succinate = 5-amino-1-(5-phospho-beta-D-ribosyl)imidazole-4-carboxamide + fumarate [RHEA:23920]
